Glycosylphosphatidylinositol-anchor biosynthesis in Histoplasma capsulatum G186AR

Class: Glycolipid biosynthesis. Proteins placed by automatic annotation (unreviewed entries).

Other members. Genes: HCBG_01230 (C0NEB4), HCBG_01371 (C0NEQ5), HCBG_01479 (C0NF13), HCBG_01646 (C0NFI1), HCBG_02793 (C0NHH1), HCBG_03438 (C0NJV8), HCBG_03800 (C0NKX0), HCBG_04372 (C0NLJ2), HCBG_04476 (C0NLU6), HCBG_05482 (C0NR52), HCBG_07049 (C0NUL8), HCBG_07170 (C0NVJ0), HCBG_07324 (C0NVZ4), HCBG_08169 (C0NXH7), HCBG_08200 (C0NXK8), HCBG_08892 (C0P050)
